# Aminoacyl-tRNA biosynthesis - Serratia nevei
KEGG pathway snev00970
Organism: Serratia nevei (Prokaryotes > Bacteria > Enterobacteria > Serratia)
Genes are placed on KEGG's reference pathway by orthology. The organism may not use every step.
Class: Genetic Information Processing > Translation

Reactions:
* L-Tyrosine => L-Tyrosyl-tRNA(Tyr). ATP + L-Tyrosine + tRNA(Tyr) <=> AMP + Diphosphate + L-Tyrosyl-tRNA(Tyr) (R02918, EC 6.1.1.1). Catalysed by tyrosyl-tRNA synthetase: tyrS (OI978_19230).
* L-Alanine => L-Alanyl-tRNA. ATP + L-Alanine + tRNA(Ala) <=> AMP + Diphosphate + L-Alanyl-tRNA (R03038, EC 6.1.1.7). Catalysed by alanyl-tRNA synthetase: alaS (OI978_02515).
* L-Arginine => L-Arginyl-tRNA(Arg). ATP + L-Arginine + tRNA(Arg) <=> AMP + Diphosphate + L-Arginyl-tRNA(Arg) (R03646, EC 6.1.1.19). Catalysed by arginyl-tRNA synthetase: argS (OI978_18485).
* L-Asparagine => L-Asparaginyl-tRNA(Asn). ATP + L-Asparagine + tRNA(Asn) <=> AMP + Diphosphate + L-Asparaginyl-tRNA(Asn) (R03648, EC 6.1.1.22). Catalysed by asparaginyl-tRNA synthetase: asnS (OI978_24820).
* L-Asparaginyl-tRNA(Asn) => L-Aspartyl-tRNA(Asn). L-Asparaginyl-tRNA(Asn) + L-Glutamate + Orthophosphate + ADP <=> L-Aspartyl-tRNA(Asn) + L-Glutamine + ATP + H2O (R04212, EC 6.3.5.6). Catalysed by aspartyl-tRNA(Asn)/glutamyl-tRNA(Gln) amidotransferase subunit A: OI978_11325.
* L-Cysteine => L-Cysteinyl-tRNA(Cys). ATP + L-Cysteine + tRNA(Cys) <=> AMP + Diphosphate + L-Cysteinyl-tRNA(Cys) (R03650, EC 6.1.1.16). Catalysed by cysteinyl-tRNA synthetase: cysS (OI978_01010).
* L-Glutamine => Glutaminyl-tRNA. ATP + L-Glutamine + tRNA(Gln) <=> AMP + Diphosphate + Glutaminyl-tRNA (R03652, EC 6.1.1.18). Catalysed by glutaminyl-tRNA synthetase: glnS (OI978_00505).
* Glutaminyl-tRNA => L-Glutamyl-tRNA(Gln). Glutaminyl-tRNA + L-Glutamate + Orthophosphate + ADP <=> L-Glutamyl-tRNA(Gln) + L-Glutamine + ATP + H2O (R03905, EC 6.3.5.7). Catalysed by aspartyl-tRNA(Asn)/glutamyl-tRNA(Gln) amidotransferase subunit A: OI978_11325.
* Glycine => Glycyl-tRNA(Gly). ATP + Glycine + tRNA(Gly) <=> AMP + Diphosphate + Glycyl-tRNA(Gly) (R03654, EC 6.1.1.14). Catalysed by glycyl-tRNA synthetase alpha chain: glyQ (OI978_06290); glycyl-tRNA synthetase beta chain: glyS (OI978_06285).
* L-Histidine => L-Histidyl-tRNA(His). ATP + L-Histidine + tRNA(His) <=> AMP + Diphosphate + L-Histidyl-tRNA(His) (R03655, EC 6.1.1.21). Catalysed by histidyl-tRNA synthetase: hisS (OI978_13590).
* L-Isoleucine => L-Isoleucyl-tRNA(Ile). ATP + L-Isoleucine + tRNA(Ile) <=> AMP + Diphosphate + L-Isoleucyl-tRNA(Ile) (R03656, EC 6.1.1.5). Catalysed by isoleucyl-tRNA synthetase: ileS (OI978_03235).
* L-Leucine => L-Leucyl-tRNA. ATP + L-Leucine + tRNA(Leu) <=> AMP + Diphosphate + L-Leucyl-tRNA (R03657, EC 6.1.1.4). Catalysed by leucyl-tRNA synthetase: leuS (OI978_00650).
* L-Lysine => L-Lysyl-tRNA. ATP + L-Lysine + tRNA(Lys) <=> AMP + Diphosphate + L-Lysyl-tRNA (R03658, EC 6.1.1.6). Catalysed by lysyl-tRNA synthetase, class II: lysS (OI978_11450).
* L-Methionine => L-Methionyl-tRNA. ATP + L-Methionine + tRNA(Met) <=> AMP + Diphosphate + L-Methionyl-tRNA (R03659, EC 6.1.1.10). Catalysed by methionyl-tRNA synthetase: metG (OI978_25965).
* L-Methionyl-tRNA + 10-Formyltetrahydrofolate <=> Tetrahydrofolate + N-Formylmethionyl-tRNA (R03940, EC 2.1.2.9). Catalysed by methionyl-tRNA formyltransferase: fmt (OI978_08470).
* L-Phenylalanine => L-Phenylalanyl-tRNA(Phe). ATP + L-Phenylalanine + tRNA(Phe) <=> AMP + Diphosphate + L-Phenylalanyl-tRNA(Phe) (R03660, EC 6.1.1.20). Catalysed by phenylalanyl-tRNA synthetase alpha chain: pheS (OI978_22375); phenylalanyl-tRNA synthetase beta chain: pheT (OI978_22370).
* L-Proline => L-Prolyl-tRNA(Pro). ATP + L-Proline + tRNA(Pro) <=> AMP + Diphosphate + L-Prolyl-tRNA(Pro) (R03661, EC 6.1.1.15). Catalysed by prolyl-tRNA synthetase: proS (OI978_12605).
* L-Serine => L-Seryl-tRNA(Ser). ATP + L-Serine + tRNA(Ser) <=> AMP + Diphosphate + L-Seryl-tRNA(Ser) (R03662, EC 6.1.1.11). Catalysed by seryl-tRNA synthetase: serS (OI978_25215).
* L-Threonine => L-Threonyl-tRNA(Thr). ATP + L-Threonine + tRNA(Thr) <=> AMP + Diphosphate + L-Threonyl-tRNA(Thr) (R03663, EC 6.1.1.3). Catalysed by threonyl-tRNA synthetase: thrS (OI978_22400).
* L-Tryptophan => L-Tryptophanyl-tRNA(Trp). ATP + L-Tryptophan + tRNA(Trp) <=> AMP + Diphosphate + L-Tryptophanyl-tRNA(Trp) (R03664, EC 6.1.1.2). Catalysed by tryptophanyl-tRNA synthetase: trpS (OI978_08045), trpS (OI978_26830).
* L-Valine => L-Valyl-tRNA(Val). ATP + L-Valine + tRNA(Val) <=> AMP + Diphosphate + L-Valyl-tRNA(Val) (R03665, EC 6.1.1.9). Catalysed by valyl-tRNA synthetase: OI978_04145.
* L-Aspartate => L-Aspartyl-tRNA(Asp). tRNA(Asp) + L-Aspartate + ATP <=> L-Aspartyl-tRNA(Asp) + Diphosphate + AMP (R05577, EC 6.1.1.12). Catalysed by aspartyl-tRNA synthetase: aspS (OI978_18545).
* L-Glutamate => L-Glutamyl-tRNA(Glu). tRNA(Glu) + L-Glutamate + ATP <=> L-Glutamyl-tRNA(Glu) + Diphosphate + AMP (R05578, EC 6.1.1.17). Catalysed by glutamyl-tRNA synthetase: gltX (OI978_14700).
* L-Serine => L-Seryl-tRNA(Sec). ATP + L-Serine + tRNA(Sec) <=> AMP + Diphosphate + L-Seryl-tRNA(Sec) (R08218, EC 6.1.1.11). Catalysed by seryl-tRNA synthetase: serS.
* L-Seryl-tRNA(Sec) => L-Selenocysteinyl-tRNA(Sec). L-Seryl-tRNA(Sec) + Selenophosphoric acid <=> L-Selenocysteinyl-tRNA(Sec) + Orthophosphate (R08219, EC 2.9.1.1). Catalysed by L-seryl-tRNA(Ser) seleniumtransferase: selA (OI978_06195), OI978_09145.

Other genes on the map:
* OI978_00985: tRNA-Arg [K14219]
* OI978_11455: tRNA-Gly [K14225]
* OI978_15760: tRNA-Pro [K14232]
* OI978_02115: tRNA-Thr [K14234]
